# RXFP1
Organism: Canis lupus familiaris

Ligands in cell-cell communication lists:
1. INSL3 (Insulin-like 3): listed by ConnectomeDB2025; inferred from the human pair; PMID 16411781
2. RLN2: listed by ConnectomeDB2025; inferred from the human pair; PMID 16411781, 11809971, 12506116, 15649866
3. RLN3: listed by ConnectomeDB2025; inferred from the human pair; PMID 12506116, 16411781